Organism: Paenibacillus lycopersici. Proteins placed by automatic annotation (unreviewed entries).

Sub-pathway: D-glyceraldehyde 3-phosphate and acetaldehyde from 2-deoxy-alpha-D-ribose 1-phosphate
Step 2 of 2: deoxyribose-phosphate aldolase (EC 4.1.2.4). Genes: deoC (GXP70_05655, A0A6C0FZ47)
  2-deoxy-D-ribose 5-phosphate = D-glyceraldehyde 3-phosphate + acetaldehyde [RHEA:12821]

Pathway: 2-deoxy-D-ribose 1-phosphate degradation (carbohydrate degradation) in Paenibacillus lycopersici.
